# Vibrio cholerae infection - Cercocebus atys (sooty mangabey)
KEGG pathway caty05110
Organism: Cercocebus atys (sooty mangabey) (Eukaryotes > Animals > Mammals > Primates)
The steps and any description are KEGG's general ones. This genome's genes are matched to them by orthology.
Class: Human Diseases > Infectious disease: bacterial

Cholera toxin (CTX) is one of the main virulence factors of Vibrio cholerae. Once secreted, CTX B-chain (CTXB) binds to ganglioside GM1 on the surface of the host's cells. After binding takes place, the entire CTX complex is carried from plasma membrane (PM) to endoplasmic reticulum (ER). In the ER, the A-chain (CTXA) is recognized by protein disulfide isomerase (PDI), unfolded, and delivered to the membrane where the membrane-associated ER-oxidase, Ero1, oxidizes PDI to release the CTXA into the protein-conducting channel, Sec61. CTXA is then retro-translocated to the cytosol and induces water and electrolyte secretion by increasing cAMP levels via adenylate cyclase (AC) to exert toxicity. Other than CTX, Vibrio cholerae generates several toxins that are perilous to eukaryotic cells. Zonula occludens toxin (ZOT) causes tight junction disruption through protein kinase C-dependent actin polymerization. RTX toxin (RtxA) causes actin depolymerization by covalently cross-linking actin monomers into dimers, trimers, and higher multimers. Vibrio cholerae cytolysin (VCC) is an important pore-forming toxin. The assembly of VCC anion channels in cells cause vacuolization and lysis.

## Interactions and regulation (reference wiring, genes placed by orthology)
Key: -> activation, -| inhibition, => induced expression, =| repressed expression, --- binding, -+- dissociation, ..> indirect effect, -/- lost interaction, ... state change.
ATP6V1A group (ATP6V1A, ATP6V1B1, ATP6V1B2, ATP6V1C2, ATP6V1C1, ATP6V1D, ATP6V1E2, ATP6V1E1, ATP6V1F, ATP6V1G2, ATP6V1G3, ATP6V1G1, ATP6V0E1, ATP6V0E2, TCIRG1, ATP6V0A1, ATP6V0A4, ATP6V0A2, ATP6V0D2, ATP6V0D1, ATP6V1H, ATP6AP1, ATP6V0C, ATP6V0B, 105584484 [ATPeV0C], 105591640 [ATPeV0C]) -> H+ (phosphorylation)
ERO1A -> PDIA4
105585318 [GNAS]/105585319 [GNAS] -> ADCY3/ADCY9
KCNQ1 -> Potassium cation (phosphorylation)
KCNQ1 -> PRKACG/PRKACB/PRKACA; SLC12A2; ADCY3/ADCY9 (phosphorylation) via 3',5'-Cyclic AMP
PRKACG/PRKACB/PRKACA -> ADCY3/ADCY9 (phosphorylation) via 3',5'-Cyclic AMP
PRKACG/PRKACB/PRKACA -> CFTR (phosphorylation)
CFTR -> Cl- (phosphorylation)
SLC12A2 -> Potassium cation; Sodium cation; Cl- (phosphorylation)
SLC12A2 -> PRKACG/PRKACB/PRKACA; ADCY3/ADCY9 (phosphorylation) via 3',5'-Cyclic AMP
PRKCA -> PLCG1/PLCG2 (phosphorylation) via Diacylglycerol
PRKCA -> ACTG1 group (ACTG1, ACTB, 105574978 [ACTB_G1], 105577106 [ACTB_G1]) (phosphorylation)

## Genes
PLCG1 (105588401): 1-phosphatidylinositol 4,5-bisphosphate phosphodiesterase gamma-1 isoform X1 [K01116; EC 3.1.4.11]
ATP6V1H (105592136): V-type H+-transporting ATPase subunit H [K02144]
ATP6V1A (105596281): V-type proton ATPase catalytic subunit A isoform X1 [K02145; EC 7.1.2.2]
ATP6V0D2 (105572891): V-type H+-transporting ATPase subunit d [K02146]
ATP6V0D1 (105586789): V-type H+-transporting ATPase subunit d [K02146]
ATP6V1B1 (105576550): V-type H+-transporting ATPase subunit B [K02147]
ATP6V1B2 (105579255): V-type H+-transporting ATPase subunit B [K02147]
ATP6V1C2 (105578631): V-type H+-transporting ATPase subunit C [K02148]
ATP6V1C1 (105586562): V-type H+-transporting ATPase subunit C [K02148]
ATP6V1D (105582857): V-type H+-transporting ATPase subunit D [K02149]
ATP6V1E2 (105590594): V-type H+-transporting ATPase subunit E [K02150]
ATP6V1E1 (105591260): V-type H+-transporting ATPase subunit E [K02150]
ATP6V1F (105598552): V-type H+-transporting ATPase subunit F [K02151]
ATP6V1G2 (105573460): V-type H+-transporting ATPase subunit G [K02152]
ATP6V1G3 (105575050): V-type H+-transporting ATPase subunit G [K02152]
ATP6V1G1 (105600628): V-type H+-transporting ATPase subunit G [K02152]
ATP6V0E1 (105581664): V-type H+-transporting ATPase subunit e [K02153]
ATP6V0E2 (105584713): V-type H+-transporting ATPase subunit e [K02153]
TCIRG1 (105577331): V-type H+-transporting ATPase subunit a [K02154]
ATP6V0A1 (105579725): V-type H+-transporting ATPase subunit a [K02154]
ATP6V0A4 (105589648): V-type H+-transporting ATPase subunit a [K02154]
ATP6V0A2 (105591013): V-type H+-transporting ATPase subunit a [K02154]
ATP6V0C (105573312): V-type H+-transporting ATPase 16kDa proteolipid subunit [K02155]
105584484: V-type H+-transporting ATPase 16kDa proteolipid subunit [K02155]
105591640: V-type H+-transporting ATPase 16kDa proteolipid subunit [K02155]
PRKCA (105599331): protein kinase C alpha type isoform X1 [K02677; EC 2.7.11.13]
ATP6V0B (105594624): V-type H+-transporting ATPase 21kDa proteolipid subunit [K03661]
ATP6AP1 (105579735): V-type H+-transporting ATPase S1 subunit [K03662]
PRKACG (105584148): cAMP-dependent protein kinase catalytic subunit gamma [K04345; EC 2.7.11.11]
PRKACB (105593561): cAMP-dependent protein kinase catalytic subunit beta isoform X1 [K04345; EC 2.7.11.11]
PRKACA (105601580): cAMP-dependent protein kinase catalytic subunit alpha [K04345; EC 2.7.11.11]
105585318: guanine nucleotide-binding protein G(s) subunit alpha [K04632]
105585319: guanine nucleotide-binding protein G(s) subunit alpha [K04632]
KCNQ1 (105577274): potassium voltage-gated channel subfamily KQT member 1 isoform X1 [K04926]
CFTR (105598482): cystic fibrosis transmembrane conductance regulator isoform X1 [K05031; EC 5.6.1.6]
105574978: LOW QUALITY PROTEIN: actin-like [K05692]
105577106: LOW QUALITY PROTEIN: actin, alpha skeletal muscle-like [K05692]
ACTG1 (105588610): actin, cytoplasmic 2 [K05692]
ACTB (105598339): actin, cytoplasmic 1 [K05692]
TJP1 (105597533): LOW QUALITY PROTEIN: tight junction protein ZO-1 [K05701]
PLCG2 (105589398): LOW QUALITY PROTEIN: 1-phosphatidylinositol 4,5-bisphosphate phosphodiesterase gamma-2 [K05859; EC 3.1.4.11]
TJP2 (105584149): tight junction protein 2 [K06098]
SEC61G (105588271): protein transport protein Sec61 subunit gamma [K07342]
ARF1 (105597683): ADP-ribosylation factor 1 [K07937]
ADCY3 (105578529): adenylate cyclase type 3 isoform X1 [K08043; EC 4.6.1.1]
ADCY9 (105572097): adenylate cyclase type 9 isoform X1 [K08049; EC 4.6.1.1]
SEC61B (105593037): protein transport protein Sec61 subunit beta [K09481]
PDIA4 (105584694): protein disulfide-isomerase A4 [K09582; EC 5.3.4.1]
KDELR3 (105573146): ER lumen protein retaining receptor [K10949]
KDELR2 (105584358): ER lumen protein retaining receptor [K10949]
KDELR1 (105595234): ER lumen protein retaining receptor [K10949]
ERO1A (105586623): LOW QUALITY PROTEIN: ERO1-like protein alpha [K10950; EC 1.8.4.-]
SLC12A2 (105599708): solute carrier family 12 (sodium/potassium/chloride transporter), member 2 [K10951]
SEC61A1 (105585875): protein transport protein Sec61 subunit alpha isoform 1 [K10956]
SEC61A2 (105597391): protein transport protein Sec61 subunit alpha isoform 2 [K10956]
